RNA biosynthesis > RNA polymerase II-dependent transcription > RNA polymerase-II assembly and nuclear import > nuclear import factor (GPN3)
Zostera marina, MapMan bin assignment (PLAZA 5.0)

Identifier: 15.3.1.5
Parent bin: RNA biosynthesis > RNA polymerase II-dependent transcription > RNA polymerase-II assembly and nuclear import

Genes assigned to this bin (2):
- Zosma03g22340
- Zosma04g21600
